28045.6 (emmamglass/ProbioticsAndWomensHealth), a genome-scale metabolic model of Mycobacterium celatum: subsystems with one or two reactions
The model file names no subsystems; reactions are grouped by the subsystem or pathway that their identifiers have in BiGG, VMH, KEGG or MetaCyc, so a group may be only a fragment of its pathway.
Gene identifiers with a prefix, such as mnv:MNVI_08450, appear to be sequence matches in KEGG and can belong to other species.

unsaturated, even numbered fatty acid beta-oxidation
- 3-Hydroxybutanoyl-CoA ⇌ H2O + Crotonyl-CoA in the cytosol. Atech2 (EC 4.2.1.119, 4.2.1.17, 4.2.1.55), encoded by mnv:MNVI_08450 or mxe:MYXE_06550 or mfj:MFLOJ_30940 or mmi:MMAR_4758 or mnv:MNVI_33150 or mnv:MNVI_06500 or mxe:MYXE_18290 or mpa:MAP_4136 or mxe:MYXE_05990 or mnv:MNVI_06490 or dex:HWD60_13890 or mxe:MYXE_35850 or mxe:MYXE_14570 or mnv:MNVI_30710 or mnv:MNVI_11980 or mrh:MycrhN_6191 or mxe:MYXE_09860 or mnv:MNVI_19570 or afg:AFULGI_00007660 or mtu:Rv0456c or mnv:MNVI_34550 or mmal:CKJ54_01185 or mkn:MKAN_19490 or mnv:MNVI_37670 or mxe:MYXE_40510 or sdf:ACG33_12435 or mye:AB431_01850 or mnv:MNVI_02130 or mcht:MCHIJ_42380 or mhad:B586_06350 or mjd:JDM601_3397.

N-Glycan biosynthesis
- GDP-mannose + Dolichyl phosphate + H+ ⇌ Dolichyl phosphate D-mannose + GDP in the cytosol. GDPmannose:dolichyl-phosphate O-beta-D-mannosyltransferase (EC 2.4.1.83), encoded by noa:BKM31_23635 or mba:Mbar_A1132 or pyw:PYWP30_00685 or mxe:MYXE_23600 or rjg:CCGE525_33060.
- UDP-glucose + H+ + Dolichyl phosphate ⇌ Dolichyl beta-D-glucosyl phosphate + UDP in the cytosol. Dolichyl-phosphate beta-glucosyltransferase (EC 2.4.1.117), encoded by ppd:Ppro_2693.

molybdenum cofactor biosynthesis
- Molybdopterin + ATP ⇌ 5'-O-{[({[(5aR,8R,9aR)-2-amino-4-oxo-6-sulfanyl-7-sulfido-3,5,5a,8,9a,10-hexahydro-4H-pyrano[3,2-g]pteridin-8-yl]methoxy}phosphinato)oxy]phosphinato}adenosine + PPi in the cytosol. ATP:molybdopterin adenylyltransferase (EC 2.7.7.75), encoded by rpne:NCTC8284_03738 or mtho:MOTHE_c21860.
- Molybdate + 5'-O-{[({[(5aR,8R,9aR)-2-amino-4-oxo-6-sulfanyl-7-sulfido-3,5,5a,8,9a,10-hexahydro-4H-pyrano[3,2-g]pteridin-8-yl]methoxy}phosphinato)oxy]phosphinato}adenosine + H+ ⇌ Mo-molybdopterin + H2O + AMP in the cytosol. Adenylyl-Molybdopterin:Molybdate Molybdate Transferase (Amp-Forming) (EC 2.10.1.1), encoded by mnv:MNVI_22340 or mcb:Mycch_4225 or mali:EYF70_04300 or aai:AARI_04680 or lxl:KDY119_02433 or iva:Isova_2221.

D-Arginine and D-ornithine metabolism
- 2,4-Diaminopentanoate + H2O + NADP ⇌ 2-Amino-4-oxopentanoate + NADPH + NH3 + H+ in the cytosol. D-Threo-2,4-Diaminopentanoate:Nadp+ Oxidoreductase(Deaminating) (EC 1.4.1.12), encoded by mfj:MFLOJ_31500 or mkn:MKAN_08225 or mnv:MNVI_45380 or mnv:MNVI_42310 or mav:MAV_1757 or mdu:MDUV_00200 or mxe:MYXE_24880 or mnv:MNVI_08300.
- H2O + NAD + 2,4-Diaminopentanoate ⇌ NADH + NH3 + H+ + 2-Amino-4-oxopentanoate in the cytosol. D-threo-2,4-diaminopentanoate:NAD+ oxidoreductase (deaminating) (EC 1.4.1.12), encoded by mfj:MFLOJ_31500 or mkn:MKAN_08225 or mnv:MNVI_45380 or mnv:MNVI_42310 or mav:MAV_1757 or mdu:MDUV_00200 or mxe:MYXE_24880 or mnv:MNVI_08300.

methanol oxidation to carbon dioxide
- (1S,2R,3R,4S,5S,6R)-2,3,4,5,6-pentahydroxycyclohexyl 2-{[N-acetyl-S-(hydroxymethyl)-L-cysteinyl]amino}-2-deoxy-alpha-D-glucopyranoside + NAD ⇌ S-Formylmycothiol + NADH + H+ in the cytosol. S-(Hydroxymethyl)Mycothiol:Nad+ Oxidoreductase (EC 1.1.1.306), encoded by mnv:MNVI_45320 or bfa:Bfae_21860.

S-methyl-5'-thioadenosine degradation III
- 5-Methylthioadenosine + H2O + H+ ⇌ 5'-Deoxy-5'-methylthioinosine + NH3 in the cytosol. S-Methyl-5'-Thioadenosine Amidohydrolase (EC 3.5.4.31), encoded by mnv:MNVI_29730.

pyruvate fermentation to acetate and lactate I
- NAD + CoA + Pyruvate ⇌ NADH + CO2 + Acetyl-CoA in the cytosol. Pyruvate Dehydrogenase (EC 1.2.1.-, 1.2.1.M10, 1.2.4.1), encoded by mlg:CWB41_04275 or pkc:PKB_2851 or mnv:MNVI_02150 or mnv:MNVI_02160 or mnv:MNVI_22580 or des:DSOUD_2790 or mxe:MYXE_17730 or mir:OCQ_20940 or lne:FZC33_33195 or cap:CLDAP_39200 or abae:CL176_03720.

superpathway of seleno-compound metabolism
- O-Acetyl-L-serine + Selenide ⇌ Selenocysteine + Acetate in the cytosol. O3-Acetyl-L-serine acetate-lyase (adding hydrogen sulfide) (EC 2.5.1.47), encoded by pfla:Pflav_073950 or mnv:MNVI_13760.

superpathway of cytosolic glycolysis (plants), pyruvate dehydrogenase and TCA cycle
- NAD + CoA + 2-Oxoglutarate ⇌ NADH + CO2 + Succinyl-CoA in the cytosol. 2-Oxoglutarate dehydrogenase complex (EC 1.2.1.M9, 1.2.4.2, 1.8.1.4), encoded by stp:Strop_3690 or pkc:PKB_2851 or mnv:MNVI_22580 or des:DSOUD_2790 or mnv:MNVI_44560 or gob:Gobs_4170 or lne:FZC33_33195 or cap:CLDAP_39200 or abae:CL176_03720.

Phenylpropanoid biosynthesis
- 5-Hydroxyferuloyl-CoA + S-Adenosyl-L-methionine ⇌ Sinapoyl-CoA + S-Adenosyl-homocysteine + H+ in the cytosol. S-Adenosyl-L-Methionine:Caffeoyl-Coa 3-O-Methyltransferase (EC 2.1.1.104), encoded by opr:Ocepr_0065 or rrs:RoseRS_2965 or tco:Theco_1395.
- beta-D-Glucosyl-2-coumarinate + H2O ⇌ 2-Coumarinate + beta-D-Glucose in the cytosol. Beta-D-Glucosyl-2-Coumarinate Glucohydrolase (EC 3.2.1.21), encoded by mfol:DXT68_14260 or mnv:MNVI_19080 or now:GBF35_11770.

trehalose degradation I (low osmolarity)
- H2O + Trehalose 6-phosphate ⇌ beta-D-Glucose + beta-D-Glucose 6-phosphate in the cytosol. R06113 (EC 3.2.1.122, 3.2.1.93), encoded by elp:P12B_c3817.

beta-alanine biosynthesis II
- ATP + CoA + Propionate → PPi + AMP + H+ + Propionyl-CoA in the cytosol. Propionate--Coa Ligase (EC 6.2.1.1, 6.2.1.17), encoded by lok:Loa_02491 or mxe:MYXE_04120 or mxe:MYXE_48250 or mrb:Mrub_1301 or abf:AMK58_23185.

Ethylbenzene degradation
- Benzoyl acetyl-CoA + CoA ⇌ Acetyl-CoA + Benzoyl-CoA in the cytosol. R05506 (EC 2.3.1.-, 2.3.1.16), encoded by mnv:MNVI_10280 or mpa:MAP_2897c or mxe:MYXE_07010 or mnv:MNVI_09750 or mxe:MYXE_14500.

Puromycin biosynthesis
- N6,N6,O-Trimethylpuromycin-5'-phosphate + Acetyl-CoA → N-Acetyl-N6,N6,O-tridemethylpuromycin-5'-phosphate + CoA + H+ in the cytosol. rxn03942 (EC 2.3.-.-), encoded by ag:AAA64928.
- N-Acetylpuromycin + H2O ⇌ Puromycin + Acetate in the cytosol. R05677, encoded by ag:CAA63158.

Biosynthesis of siderophore group nonribosomal peptides
- Isochorismate → SALC + Pyruvate in the cytosol. Isochorismate Pyruvate-Lyase (Salicylate-Forming) (EC 4.2.99.21), encoded by mxe:MYXE_18740 or amr:AM1_2333.
- 2,3-Dihydroxy-2,3-dihydrobenzoate + NAD → NADH + H+ + 2,3-Dihydroxybenzoate in the cytosol. (2S,3S)-2,3-dihydro-2,3-dihydroxybenzoate:NAD+ oxidoreductase (EC 1.3.1.28), encoded by scb:SCAB_12031.

rebeccamycin biosynthesis
- 3,4-Bis(7-chloroindol-3-yl)pyrrole-2,5-dicarboxylate + 4 NADH + 4 O2 + 6 H+ → Dichloroarcyriaflavin A + 6 H2O + 4 NAD + 2 CO2 in the cytosol. Dichlorochromopyrrolate,Nadh:Oxygen 2,5-Oxidoreductase (Dichloroarcyriaflavin A-Forming) (EC 1.13.12.17), encoded by ag:BAC10677.
- 1,11-dichloro-12-(beta-D-glucopyranosyl)-12,13-dihydro-5H-indolo[2,3-a]pyrrolo[3,4-c]carbazole-5,7(6H)-dione + H2O ⇌ beta-D-Glucose + Dichloroarcyriaflavin A in the cytosol. 4'-demethylrebeccamycin D-glucose-lyase (EC 4.3.3.5), encoded by ag:BAC10673.

Novobiocin biosynthesis
- L-Tyrosyl-[pcp] + O2 + 2 H+ ⇌ beta-Hydroxy-L-tyrosyl-[pcp] + H2O in the cytosol. rxn07155, encoded by ag:AAF67502.

acetyl-CoA fermentation to butanoate II
- 3-Hydroxybutanoyl-CoA + NADP ⇌ NADPH + H+ + Acetoacetyl-CoA in the cytosol. (S)-3-Hydroxybutanoyl-CoA:NADP+ oxidoreductase (EC 1.1.1.157, 1.1.1.36), encoded by mshg:MSG_00687.

Tetracycline biosynthesis
- 1,3,10,11,12-pentahydroxytetracene-2-carboxamide + S-Adenosyl-L-methionine → 6-Methylpretetramide + S-Adenosyl-homocysteine + H+ in the cytosol. S-adenosyl-L-methionine:pretetramid C-methyltransferase (EC 2.1.1.-, 2.1.1.M31), encoded by msa:Mycsm_04325.
- NADPH + O2 + H+ + 6-Methylpretetramide → 4-Hydroxy-6-methylpretetramide + H2O + NADP in the cytosol. 6-methylpretetramide,NADPH:oxygen oxidoreductase (4-hydroxylating) (EC 1.14.-.-, 1.14.13.232), encoded by kau:B6264_18485.

Ether lipid metabolism
- Plasmenylethanolamine + H2O ⇌ 2-Acyl-1-(1-alkenyl)-sn-glycero-3-phosphate + H+ + Aminoethanol in the cytosol. R07385 (EC 3.1.4.4), encoded by kcr:Kcr_0268 or pcj:CUJ87_21500 or eba:ebA6946 or pox:MB84_26790.

Tropane, piperidine and pyridine alkaloid biosynthesis
- (E)-Cinnamoyl-CoA + PLCT ⇌ (R)-Phenyllactyl-CoA + H+ + (E)-Cinnamate in the cytosol. (E)-cinnamoyl-CoA:(R)-phenyllactate CoA-transferase (EC 2.8.3.17), encoded by cbo:CBO3292 or piv:NCTC13079_00074.

Phosphonate and phosphinate metabolism
- Demethylphosphinothricin + Acetyl-CoA ⇌ N-Adpt + CoA + H+ in the cytosol. acetyl-CoA:demethylphosphinothricin N-acetyltransferase (EC 2.3.1.-, 2.3.1.183), encoded by ag:CAA35093.
- N-Adpt + H2O + 3 ATP + 2 L-Alanine ⇌ N-Acetyldemethylphosphinothricin tripeptide + 3 PPi + 3 AMP + 6 H+ in the cytosol. N-acetyldemethylphosphinothricin:L-alanine:L-alanine ligase(AMP-forming), encoded by ag:CAJ14037.

Aminoacyl-tRNA biosynthesis
- Glu-tRNA(Gln) + H2O + ATP + L-Glutamine ⇌ Gln-tRNA(Gln) + ADP + Phosphate + L-Glutamate + H+ in the cytosol. Glu-Trna(Gln):L-Glutamine Amido-Ligase(Adp-Forming) (EC 6.3.5.7), encoded by mcz:BN45_51438 or mxe:MYXE_34190 or mxe:MYXE_34250.
- Asn-tRNA(Asn) + ADP + Phosphate + L-Glutamate + 2 H+ ⇌ Asp-tRNA(Asn) + H2O + ATP + L-Glutamine in the cytosol. Asp-tRNA(Asn):L-glutamine amido-ligase (ADP-forming) (EC 6.3.5.6), encoded by mcz:BN45_51438 or mxe:MYXE_34190 or mxe:MYXE_34250.

Clavulanic acid biosynthesis
- Clavulanate-9-aldehyde + NADPH + H+ ⇌ Clavulanate + NADP in the cytosol. clavulanate:NADP+ oxidoreductase, encoded by sclf:BB341_07840.

superpathway of (Kdo)2-lipid A biosynthesis
- D-Ribulose5-phosphate ⇌ D-Arabinose5-phosphate in the cytosol. D-Arabinose-5-Phosphate Aldose-Ketose-Isomerase (EC 5.3.1.13), encoded by rce:RC1_3797.

citrate lyase activation
- ATP + Dephospho-CoA ⇌ 2'-(5''-triphosphoribosyl)-3'-dephospho-CoA + Adenine in the cytosol. Atp:3'-Dephospho-Coa 5-Triphosphoribosyltransferase (EC 2.4.2.52, 2.7.8.25), encoded by auh:AWM75_07060.

L-lysine degradation VI
- L-Lysine + 2-Oxoglutarate ⇌ 2-Aminoadipate 6-semialdehyde + L-Glutamate in the cytosol. L-Lysine:2-oxoglutarate 6-aminotransferase (EC 2.6.1.36), encoded by mxe:MYXE_37520.

Bisphenol degradation
- 4'-Hydroxyacetophenone + NADPH + O2 → 4-Hydroxyphenylacetate + H2O + NADP in the cytosol. 4-Hydroxyacetophenone Monooxygenase (EC 1.14.13.84), encoded by mcb:Mycch_1506 or mxe:MYXE_38750.
- Resacetophenone + O2 → 4-Hydroxybenzoate + Formate + 2 H+ in the cytosol. 2,4'-dihydroxyacetophenone oxidoreductase (C-C-bond-cleaving) (EC 1.13.11.41), encoded by ank:AnaeK_1642.

cyanate degradation
- H+ + H2CO3 ⇌ H2O + CO2 in the cytosol. Carbonic acid hydro-lyase (EC 4.2.1.1), encoded by mnv:MNVI_04150 or mll:B1R94_25575.

Lipoic acid metabolism
- Apoprotein + Octanoyl-ACP ⇌ Protein N6-(octanoyl)lysine + H+ + ACP in the cytosol. octanoyl-[acp]:protein N6-octanoyltransferase (EC 2.3.1.181), encoded by mnv:MNVI_44580.

phenazine-1-carboxylate biosynthesis
- L-Glutamine + Chorismate ⇌ 2-amino-2-deoxyisochorismic acid + L-Glutamate in the cytosol. (2S)-2-Amino-4-Deoxychorismate:L-Glutamate Aminotransferase (EC 2.6.1.86), encoded by mste:MSTE_00260.

base-degraded thiamine salvage
- NH3 + Toxopyrimidine → (4-amino-2-methylpyrimidin-5-yl)methanaminium + H2O + H+ in the cytosol. 4-amino-5-aminomethyl-2-methylpyrimidine aminohydrolase (EC 3.5.99.2), encoded by mnv:MNVI_42170.

gallate degradation II
- Gallate + O2 → 2-Pyrone-4,6-dicarboxylate + H2O + H+ in the cytosol. Gallate:oxygen 3,4-oxidoreductase (decyclizing) (EC 1.13.11.3), encoded by mxe:MYXE_30340 or mfj:MFLOJ_13290.

Dioxin degradation
- NADH + O2 + 2 H+ + SALC → H2O + NAD + CO2 + Catechol in the cytosol. Salicylate Nadh Oxygen Oxidoreductase 1 Hydroxylating Decarboxylating (EC 1.14.13.1), encoded by pseh:XF36_15995.

Nitrotoluene degradation
- 2,4-Diamino-6-nitrotoluene + Acetyl-CoA → 4-Acetamido-2-amino-6-nitrotoluene + CoA in the cytosol. acetyl-CoA:2,4-diamino-6-nitrotoluene N-acetyltransferase (EC 2.3.1.5), encoded by mnv:MNVI_19580.

Biosynthesis of vancomycin group antibiotics
- dTDP-3-amino-2,3,6-trideoxy-D-threo-hexopyranos-4-ulose + S-Adenosyl-L-methionine → dTDP-3-amino-2,3,6-trideoxy-C-methyl-D-erythro-hexopyranos-4-ulose + S-Adenosyl-homocysteine + H+ in the cytosol. rxn04476, encoded by ahm:TL08_05820.

sulfide oxidation III (persulfide dioxygenase)
- S-Sulfanylglutathione + H2O + O2 → GSH + H+ + Sulfite in the cytosol. S-sulfanylglutathione:oxygen oxidoreductase (EC 1.13.11.18), encoded by hyn:F9K07_05350.

enterobacterial common antigen biosynthesis
- UDP-N-acetylglucosamine + Undecaprenylphosphate ⇌ Undecaprenyl diphospho N-acetyl-glucosamine + UMP in the cytosol. Udp-N-Acetyl-D-Glucosamine:Undecaprenyl-Phosphate N-Acetyl-D-Glucosamine Phosphotransferase (EC 2.7.8.33), encoded by mnv:MNVI_03860.

bile acid 7alpha-dehydroxylation
- 7alpha,12alpha-Dihydroxy-3-oxochol-4-enoate → 12alpha-Hydroxy-3-oxochola-4,6-dienoate + H2O in the cytosol. 7alpha,12alpha-dihydroxy-3-oxochol-4-enoate hydro-lyase (EC 4.2.1.106), encoded by ag:AAC45413.

Glycosphingolipid biosynthesis - ganglio series
- GM2 + H2O ⇌ N-Acetyl-beta-D-galactosamine + GM3 in the cytosol. N-Acetyl-D-galactosaminyl-(N-acetylneuraminyl)-D-galactosyl-D- glucosylceramide N-acetylhexosaminohydrolase (EC 3.2.1.52), encoded by bpro:PMF13cell1_00180.

type IV lipoteichoic acid biosynthesis (S. pneumoniae)
- Choline [extracellular] ⇌ Choline [cytosol]. choline transport via diffusion (extracellular to periplasm), no gene assigned.

superpathway of phospholipid biosynthesis I (bacteria)
- strcoa + Glycerol-3-phosphate ⇌ 1-octadecanoyl-sn-glycerol 3-phosphate + CoA in the cytosol. Acyl-Coa:Sn-Glycerol-3-Phosphate 1-O-Acyltransferase (EC 2.3.1.15), no gene assigned.

capsaicin biosynthesis
- 3 H2O + H+ + Isobutyryl-CoA + 2 Malonyl-acyl-carrierprotein- ⇌ (E)-8-methyl-6-nonenoate + 4 O2 + CoA + 2 ACP in the cytosol. RXN-8926, no gene assigned.
- 9 NADPH + 8 H+ + Isobutyryl-CoA + 2 Malonyl-acyl-carrierprotein- ⇌ 5 H2O + 9 NADP + CoA + 2 ACP + (E)-8-methyl-6-nonenoate in the cytosol. rxn41088_c, no gene assigned.

iron reduction and absorption
- 2 Fe2+ [extracellular] ⇌ 2 Fe2+ [cytosol]. RXN-9458.ce, no gene assigned.

L-lysine biosynthesis I
- Pyruvate + L-Aspartate4-semialdehyde → Dihydrodipicolinate + 2 H2O + H+ in the cytosol. L-Aspartate-4-Semialdehyde Hydro-Lyase (Adding Pyruvate And Cyclizing) (EC 4.2.1.52), no gene assigned.